Organism: Candidatus Wolfebacteria bacterium GW2011 GWB1 47 1, genome GCA_001029635.1 (Other_Bacteria); 3 of 18 orthologous groups of one pathway present.

- VirB4, Type IV secretion system ATPase VirB4 (COG3451): UX70_C0001G0903 (AKM78612.1, 583 aa)
- VirB6, Type IV secretion/DNA transfer system core protein VirB6, VirB6//TrbL family (COG3704): UX70_C0001G0907 (AKM78616.1, 763 aa)
- VirD4, Type IV secretion/DNA transfer system ATPase VirD4/TraG/TraD (COG3505): UX70_C0001G0467 (AKM78189.1, 792 aa), UX70_C0001G0520 (AKM78241.1, 632 aa)
Not found in this genome: VirB1 (COG6031), VirB2 (COG3838), VirB3 (COG3702), VirB5 (COG6032), VirB7 (COG6033), VirB8 (COG3736), VirB9 (COG3504), VirB10 (COG2948), VirB11 (COG0630), VirD2 (COG3843), VirJ (COG3946), TraF (COG4959), TrbD (COG5268), TrbF (COG3701), TrbL (COG3846)

Pathway or system: Type IV secretion system.
